L-phenylalanine biosynthesis in Trichoderma parareesei

Class: Amino-acid biosynthesis. Proteins placed by automatic annotation (unreviewed entries).

Sub-pathway: phenylpyruvate from prephenate
Step 1 of 1: prephenate dehydratase (EC 4.2.1.51). Genes: A9Z42_0021380 (A0A2H2ZP40)
  prephenate + H(+) = 3-phenylpyruvate + CO2 + H2O [RHEA:21648]
